Organism: Streptomyces cyaneochromogenes. Proteins placed by automatic annotation (unreviewed entries).

Member: tRNA (guanine(46)-N(7))-methyltransferase (EC 2.1.1.33). Genes: trmB (EJ357_21635, A0A3S9M9F0)
  guanosine(46) in tRNA + S-adenosyl-L-methionine = N(7)-methylguanosine(46) in tRNA + S-adenosyl-L-homocysteine [RHEA:42708]

Pathway: N(7)-methylguanine-tRNA biosynthesis (trna modification) in Streptomyces cyaneochromogenes.
